Pathway: Arginine and proline metabolism - Mycobacterium avium 104
KEGG pathway mav00330
Organism: Mycobacterium avium 104 (Prokaryotes > Bacteria > Actinomycetota > Mycobacterium)
The steps and any description are KEGG's general ones. This genome's genes are matched to them by orthology.
Class: Metabolism > Amino acid metabolism

Proline metabolism (module M00972, complete in this genome):
1) L-Ornithine <=> L-Glutamate 5-semialdehyde. L-Ornithine + 2-Oxoglutarate <=> L-Glutamate 5-semialdehyde + L-Glutamate (R00667, EC 2.6.1.13). Catalysed by ornithine--oxo-acid transaminase: rocD (MAV_2086).
2) L-Glutamate 5-semialdehyde <=> (S)-1-Pyrroline-5-carboxylate. L-Glutamate 5-semialdehyde <=> (S)-1-Pyrroline-5-carboxylate + H2O (R03314). Non-enzymatic.
3) (S)-1-Pyrroline-5-carboxylate <=> L-Proline. L-Proline + NAD+ <=> (S)-1-Pyrroline-5-carboxylate + NADH + H+ (R01248, EC 1.5.1.2). Catalysed by pyrroline-5-carboxylate reductase: proC (MAV_4652). Alternatively: L-Proline + NADP+ <=> (S)-1-Pyrroline-5-carboxylate + NADPH + H+ (R01251, EC 1.5.1.2). Catalysed by pyrroline-5-carboxylate reductase: proC.
4) L-Proline => (S)-1-Pyrroline-5-carboxylate. L-Proline + Quinone <=> (S)-1-Pyrroline-5-carboxylate + Hydroquinone (R01253, EC 1.5.5.2). Catalysed by proline dehydrogenase: MAV_1332.

Proline biosynthesis, glutamate => proline (module M00015, complete in this genome):
1) L-Glutamate => L-Glutamyl 5-phosphate. ATP + L-Glutamate <=> ADP + L-Glutamyl 5-phosphate (R00239, EC 2.7.2.11). Catalysed by glutamate 5-kinase: proB (MAV_1732).
2) L-Glutamyl 5-phosphate => L-Glutamate 5-semialdehyde. L-Glutamate 5-semialdehyde + Orthophosphate + NADP+ <=> L-Glutamyl 5-phosphate + NADPH + H+ (R03313, EC 1.2.1.41). Catalysed by glutamate-5-semialdehyde dehydrogenase: proA (MAV_1747).
3) L-Glutamate 5-semialdehyde <=> (S)-1-Pyrroline-5-carboxylate. L-Glutamate 5-semialdehyde <=> (S)-1-Pyrroline-5-carboxylate + H2O (R03314). Non-enzymatic.
4) (S)-1-Pyrroline-5-carboxylate <=> L-Proline. Reaction R01251 (proC), as in step 3 of module M00972.

Polyamine biosynthesis, arginine => agmatine => putrescine => spermidine (module M00133, partly present):
1) L-Arginine => Agmatine. L-Arginine <=> Agmatine + CO2 (R00566, EC 4.1.1.19). Catalysed by arginine decarboxylase: MAV_2031.
2) Agmatine => Putrescine. Reaction R01157. No gene is listed for this step.
3) New starting compound: S-Adenosyl-L-methionine => S-Adenosylmethioninamine. Reaction R00178. No gene is listed for this step.
4) S-Adenosylmethioninamine + Putrescine => Spermidine. S-Adenosylmethioninamine + Putrescine <=> 5'-Methylthioadenosine + Spermidine (R01920, EC 2.5.1.16). Catalysed by spermidine synthase: MAV_3480.

GABA biosynthesis, eukaryotes, putrescine => GABA (module M00135, partly present):
1) Putrescine => N-Acetylputrescine. Reaction R01156. No gene is listed for this step.
2) N-Acetylputrescine => N4-Acetylaminobutanal. N-Acetylputrescine + H2O + Oxygen <=> N4-Acetylaminobutanal + Ammonia + Hydrogen peroxide (R04025, EC 1.4.3.4). Catalysed by monoamine oxidase: MAV_4062.
3) N4-Acetylaminobutanal => 4-Acetamidobutanoate. N4-Acetylaminobutanal + NAD+ + H2O <=> 4-Acetamidobutanoate + NADH + H+ (R05050, EC 1.2.1.3). Catalysed by aldehyde dehydrogenase (NAD+): MAV_0713, MAV_0944, MAV_1275, MAV_1340, MAV_1643, MAV_1825, MAV_1922, MAV_1944, MAV_2564, MAV_2647, MAV_4946, MAV_5095, MAV_5147, MAV_5202.
4) 4-Acetamidobutanoate => 4-Aminobutanoate. Reaction R01987. No gene is listed for this step.

Further reactions:
  L-Glutamate 5-semialdehyde => L-Glutamate. L-Glutamate 5-semialdehyde + NADP+ + H2O <=> L-Glutamate + NADPH + H+ (R13148, EC 1.2.1.88). Catalysed by 1-pyrroline-5-carboxylate dehydrogenase: pruA (MAV_1331).
  L-Arginine => L-Ornithine. L-Arginine + 2 H2O <=> L-Ornithine + CO2 + 2 Ammonia (R13308, EC 3.5.3.27). Catalysed by arginine dihydrolase: MAV_2085.
  4-Guanidinobutanamide => 4-Guanidinobutanoate. 4-Guanidinobutanamide + H2O <=> 4-Guanidinobutanoate + Ammonia (R03180, EC 3.5.1.4). Catalysed by amidase: MAV_0676, MAV_1414, MAV_2032.
  4-Aminobutyraldehyde => 4-Aminobutanoate. 4-Aminobutyraldehyde + NADP+ + H2O <=> 4-Aminobutanoate + NADPH + H+ (R01986, EC 1.2.1.3). Catalysed by aldehyde dehydrogenase (NAD+): MAV_0713, MAV_0944, MAV_1275, MAV_1340, MAV_1643, MAV_1825, MAV_1922, MAV_1944, MAV_2564, MAV_2647, MAV_4946, MAV_5095, MAV_5147, MAV_5202.
  4-Aminobutyraldehyde => 4-Aminobutanoate. 4-Aminobutyraldehyde + NAD+ + H2O <=> 4-Aminobutanoate + NADH + H+ (R02549, EC 1.2.1.3). Catalysed by aldehyde dehydrogenase (NAD+): MAV_0713, MAV_0944, MAV_1275, MAV_1340, MAV_1643, MAV_1825, MAV_1922, MAV_1944, MAV_2564, MAV_2647, MAV_4946, MAV_5095, MAV_5147, MAV_5202.
  L-Glutamate 5-semialdehyde => L-Glutamate. L-Glutamate 5-semialdehyde + NAD+ + H2O <=> L-Glutamate + NADH + H+ (R00245, EC 1.2.1.88). Catalysed by 1-pyrroline-5-carboxylate dehydrogenase: pruA.
  (S)-1-Pyrroline-5-carboxylate => L-Glutamate. (S)-1-Pyrroline-5-carboxylate + NAD+ + 2 H2O <=> L-Glutamate + NADH + H+ (R00707, EC 1.2.1.88). Catalysed by 1-pyrroline-5-carboxylate dehydrogenase: pruA.
  L-1-Pyrroline-3-hydroxy-5-carboxylate => Hydroxyproline. Hydroxyproline + NAD+ <=> L-1-Pyrroline-3-hydroxy-5-carboxylate + NADH + H+ (R03291, EC 1.5.1.2). Catalysed by pyrroline-5-carboxylate reductase: proC.
  L-1-Pyrroline-3-hydroxy-5-carboxylate => Hydroxyproline. Hydroxyproline + NADP+ <=> L-1-Pyrroline-3-hydroxy-5-carboxylate + NADPH + H+ (R03293, EC 1.5.1.2). Catalysed by pyrroline-5-carboxylate reductase: proC.
  L-4-Hydroxyglutamate semialdehyde => L-erythro-4-Hydroxyglutamate. L-erythro-4-Hydroxyglutamate + NADH + H+ <=> L-4-Hydroxyglutamate semialdehyde + NAD+ + H2O (R05051, EC 1.2.1.88). Catalysed by 1-pyrroline-5-carboxylate dehydrogenase: pruA.
  L-1-Pyrroline-3-hydroxy-5-carboxylate => L-erythro-4-Hydroxyglutamate. L-1-Pyrroline-3-hydroxy-5-carboxylate + NAD+ + 2 H2O <=> L-erythro-4-Hydroxyglutamate + NADH + H+ (R04444, EC 1.2.1.88). Catalysed by 1-pyrroline-5-carboxylate dehydrogenase: pruA.
  L-1-Pyrroline-3-hydroxy-5-carboxylate => L-erythro-4-Hydroxyglutamate. L-1-Pyrroline-3-hydroxy-5-carboxylate + NADP+ + 2 H2O <=> L-erythro-4-Hydroxyglutamate + NADPH + H+ (R04445, EC 1.2.1.88). Catalysed by 1-pyrroline-5-carboxylate dehydrogenase: pruA.
  D-Proline => 1-Pyrroline-2-carboxylate. D-Proline + Oxygen <=> 1-Pyrroline-2-carboxylate + Hydrogen peroxide (R02894, EC 1.4.3.3). Catalysed by D-amino-acid oxidase: MAV_2796.
  Peptide => L-Proline. Peptide + H2O <=> L-Proline + Peptide (R00135, EC 3.4.11.5). Catalysed by proline iminopeptidase: MAV_0868.

Compounds on the reference map, across all species:
Peptide; S-Adenosyl-L-methionine; Pyruvate; L-Glutamate; Glyoxylate; L-Arginine; L-Ornithine; Urea; Putrescine; L-Proline; Agmatine; Sarcosine; p-Coumaroyl-CoA; Creatine; Spermidine; 4-Aminobutanoate; Feruloyl-CoA; 5-Aminopentanoate; N-Carbamoylputrescine; L-Aspartate 4-semialdehyde; Nitric oxide; 4-Aminobutyraldehyde; Guanidinoacetate; Spermine; D-Proline; Creatinine; Homocarnosine; 1,3-Diaminopropane; 4-Guanidinobutanoate; N-Carbamoylsarcosine; 5-Amino-2-oxopentanoic acid; S-Adenosylmethioninamine; Hydroxyproline; L-Glutamate 5-semialdehyde; N-Acetyl-L-glutamate 5-semialdehyde; Nopaline; Phosphocreatine; N-Methylhydantoin; 4-Guanidinobutanal; N-Acetylputrescine; 4-Acetamidobutanoate; 4-Guanidinobutanamide; Phosphoguanidinoacetate; L-Glutamyl 5-phosphate; N2-Succinyl-L-arginine; Norspermidine; N2-Succinyl-L-ornithine; 1-Pyrroline-2-carboxylate; 5-Guanidino-2-oxopentanoate; (S)-1-Pyrroline-5-carboxylate; Octopine; L-1-Pyrroline-3-hydroxy-5-carboxylate; trans-3-Hydroxy-L-proline; N-Succinyl-L-glutamate; N-Succinyl-L-glutamate 5-semialdehyde; N(omega)-Hydroxyarginine; N4-Acetylaminobutanal; L-4-Hydroxyglutamate semialdehyde; L-Arginine phosphate; (4R)-4-Hydroxy-2-oxoglutarate; L-erythro-4-Hydroxyglutamate; Feruloylputrescine; gamma-L-Glutamylputrescine; gamma-Glutamyl-gamma-aminobutyraldehyde; 4-(L-gamma-Glutamylamino)butanoate; Carboxyspermidine; Carboxynorspermidine; p-Coumaroylputrescine; cis-3-Hydroxy-L-proline; N1-(3-Aminopropyl)agmatine; N1-[(S)-3-amino-3-carboxypropyl]agmatine

Modules complete in this genome:
  Proline biosynthesis, glutamate => proline (M00015)
  Proline degradation, proline => glutamate (M00970)
  Proline metabolism (M00972)

Related pathways:
  Citrate cycle (TCA cycle); Arginine biosynthesis; Alanine, aspartate and glutamate metabolism; Glycine, serine and threonine metabolism; Cysteine and methionine metabolism; Lysine degradation; beta-Alanine metabolism; D-Amino acid metabolism; Glutathione metabolism; Glyoxylate and dicarboxylate metabolism; Butanoate metabolism; Pantothenate and CoA biosynthesis
